A KEGG organism pathway
Organism: Lagenorhynchus albirostris (white-beaked dolphin) (Eukaryotes > Animals > Mammals > Artiodactyla)
Projected from a reference pathway through KEGG orthologs, so not all of it need apply to this organism.

Reaction sequence 1
1) C22970 => C22971. C22970 + H2O <=> C22971 + Hexadecanoic acid (R13398, EC 3.-.-.-). Catalysed by GPI inositol-deacylase: PGAP1 (132522200).
2) C22971 => C22963. C22971 + H2O <=> C22963 + Ethanolamine phosphate (R13399, EC 3.1.-.-). Catalysed by ethanolamine phosphate phosphodiesterase: MPPE1 (132504522).
3) C22963 => C22964. C22963 + H2O <=> C22964 + Unsaturated fatty acid (R13394, EC 3.1.1.-). Catalysed by post-GPI attachment to proteins factor 3: PGAP3 (132511206).
4) C22964 => C22965. C22964 + Stearoyl-CoA <=> C22965 + CoA (R13396, EC 2.3.1.-). Catalysed by post-GPI attachment to proteins factor 2: PGAP2 (132526076).

Reaction sequence 2 (genes listed for only part of it)
1) 1-Phosphatidyl-D-myo-inositol => (GlcNAc)1 (Ino-P)1. UDP-N-acetyl-D-glucosamine + 1-Phosphatidyl-D-myo-inositol <=> UDP + G00143 (R05916, EC 2.4.1.198). Catalysed by phosphatidylinositol N-acetylglucosaminyltransferase subunit A: PIGA (132513235); phosphatidylinositol N-acetylglucosaminyltransferase subunit H: PIGH (132515008); phosphatidylinositol N-acetylglucosaminyltransferase subunit C: PIGC (132515836); phosphatidylinositol N-acetylglucosaminyltransferase subunit Q: PIGQ (132505150); phosphatidylinositol N-acetylglucosaminyltransferase subunit P: PIGP (132521337); dolichol phosphate-mannose biosynthesis regulatory protein: DPM2 (132523331); phosphatidylinositol N-acetylglucosaminyltransferase subunit Y: 132519450.
2) (GlcNAc)1 (Ino-P)1 => (GlcN)1 (Ino-P)1. G00143 + H2O <=> G00144 + Acetate (R05917, EC 3.5.1.89). Catalysed by N-acetylglucosaminylphosphatidylinositol deacetylase: PIGL (132511768).
3) (GlcN)1 (Ino-P)1 => (GlcN)1 (Ino(acyl)-P)1. Reaction R05918. No gene is listed for this step.
4) (GlcN)1 (Ino(acyl)-P)1 => (GlcN)1 (Ino(acyl)-P)1 (Man)1. Dolichyl phosphate D-mannose + G00145 <=> Dolichyl phosphate + G00146 (R05919, EC 2.4.1.-). Catalysed by GPI mannosyltransferase 1 subunit M: PIGM (132515895); GPI mannosyltransferase 1 subunit X: PIGX (132520245).
5) (GlcN)1 (Ino(acyl)-P)1 (Man)1 <=> (GlcN)1 (Ino(acyl)-P)1 (Man)2. G00146 + Dolichyl phosphate D-mannose <=> G13128 + Dolichyl phosphate (R12350, EC 2.4.1.-). Catalysed by GPI mannosyltransferase 2: PIGV (132515070).
6) (GlcN)1 (Ino(acyl)-P)1 (Man)2 <=> (GlcN)1 (Ino(acyl)-P)1 (Man)2 (EtN)1 (P)1. G13128 + Phosphatidylethanolamine <=> G00148 + 1,2-Diacyl-sn-glycerol (R12351, EC 2.7.-.-). Catalysed by GPI ethanolamine phosphate transferase 1: PIGN (132504068).
7) (GlcN)1 (Ino(acyl)-P)1 (Man)2 (EtN)1 (P)1 => (GlcN)1 (Ino(acyl)-P)1 (Man)3 (EtN)1 (P)1. Dolichyl phosphate D-mannose + G00148 <=> Dolichyl phosphate + G00149 (R05922, EC 2.4.1.-). Catalysed by GPI mannosyltransferase 3: PIGB (132521090).
8) (GlcN)1 (Ino(acyl)-P)1 (Man)3 (EtN)1 (P)1 => (GlcN)1 (Ino(acyl)-P)1 (Man)3 (EtN)2 (P)2. Phosphatidylethanolamine + G00149 <=> 1,2-Diacyl-sn-glycerol + G13044 (R08107, EC 2.7.-.-). Catalysed by GPI ethanolamine phosphate transferase 2/3 subunit F: PIGF (132531823); GPI ethanolamine phosphate transferase 3 subunit O: PIGO (132523559).
9) (GlcN)1 (Ino(acyl)-P)1 (Man)3 (EtN)2 (P)2 => (GlcN)1 (Ino(acyl)-P)1 (Man)3 (EtN)3 (P)3. Phosphatidylethanolamine + G13044 <=> 1,2-Diacyl-sn-glycerol + G13152 (R12702, EC 2.7.-.-). Catalysed by GPI ethanolamine phosphate transferase 2/3 subunit F: PIGF; ethanolamine phosphate transferase 2 subunit G: PIGG (132520107).

Further reactions
  (GlcN)1 (Ino-P)1 => 6-(alpha-D-glucosaminyl)-1D-myo-inositol. G00144 + H2O <=> 6-(alpha-D-glucosaminyl)-1D-myo-inositol + Phosphatidate (R06623, EC 3.1.4.50). Catalysed by glycosylphosphatidylinositol phospholipase D: GPLD1 (132527662).
  Dolichyl phosphate D-mannose + (GlcN)1 (Ino(acyl)-P)1 (Man)3 (EtN)1 (P)1 => (GlcN)1 (Ino(acyl)-P)1 (Man)4 (EtN)1 (P)1. Dolichyl phosphate D-mannose + G00149 <=> Dolichyl phosphate + G00140 (R07129, EC 2.4.1.-). Catalysed by GPI mannosyltransferase 4: PIGZ (132521107).
  (GlcN)1 (Ino(acyl)-P)1 (Man)4 (EtN)1 (P)1 + Phosphatidylethanolamine => (GlcN)1 (Ino(acyl)-P)1 (Man)4 (EtN)2 (P)2. Phosphatidylethanolamine + G00140 <=> 1,2-Diacyl-sn-glycerol + G00141 (R05923, EC 2.7.-.-). Catalysed by GPI ethanolamine phosphate transferase 2/3 subunit F: PIGF; GPI ethanolamine phosphate transferase 3 subunit O: PIGO.
  (GlcN)1 (Ino(acyl)-P)1 (Man)4 (EtN)2 (P)2 + Phosphatidylethanolamine => (GlcN)1 (Ino(acyl)-P)1 (Man)4 (EtN)3 (P)3. Phosphatidylethanolamine + G00141 <=> 1,2-Diacyl-sn-glycerol + G00151 (R05924, EC 2.7.-.-). Catalysed by GPI ethanolamine phosphate transferase 2/3 subunit F: PIGF; ethanolamine phosphate transferase 2 subunit G: PIGG.
  C22972 => Hexadecanoic acid + C22966. C22972 + H2O <=> C22966 + Hexadecanoic acid (R12687, EC 3.-.-.-). Catalysed by GPI inositol-deacylase: PGAP1.
  C22966 => C22967. C22966 + H2O <=> C22967 + Unsaturated fatty acid (R13395, EC 3.1.1.-). Catalysed by post-GPI attachment to proteins factor 3: PGAP3.
  (GlcN)1 (Man)3 (EtN)2 (P)2 (protein)1 (Ino-P)1 => (GalNAc)1 (GlcN)1 (Man)3 (EtN)2 (P)2 (protein)1 (Ino-P)1. UDP-N-acetyl-D-galactosamine + G13046 <=> UDP + G13350 (R13390). Catalysed by post-GPI attachment to proteins factor 4: PGAP4 (132523474).
  (GalNAc)1 (GlcN)1 (Man)3 (EtN)2 (P)2 (protein)1 (Ino-P)1 => (Gal)1 (GalNAc)1 (GlcN)1 (Man)3 (EtN)2 (P)2 (protein)1 (Ino-P)1. UDP-D-galactose + G13350 <=> UDP + G13351 (R13391, EC 2.4.1.62). Catalysed by ganglioside galactosyltransferase: B3GALT4 (132527235).

Other genes on the map
  GPAA1 (132507911): GPI-anchor transamidase subunit GAA1 [K05289]
  PIGK (132514681): GPI-anchor transamidase subunit K [K05290]
  PIGS (132511002): GPI-anchor transamidase subunit S [K05291]
  PIGT (132505192): GPI-anchor transamidase subunit T [K05292]
  PIGU (132505769): GPI-anchor transamidase subunit U [K05293]

The pathway described above: Glycosylphosphatidylinositol (GPI)-anchor biosynthesis - Lagenorhynchus albirostris (white-beaked dolphin)
KEGG pathway lalb00563
Class: Metabolism > Glycan biosynthesis and metabolism

Cell surface proteins can be attached to the cell membrane via the glycolipid structure called glycosylphosphatidylinositol (GPI) anchor. Hundreds of GPI-anchored proteins have been identified in many eukaryotes ranging from protozoa and fungi to mammals. All protein-linked GPI anchors share a common core structure, characterized by the substructure Man (a1-4) GlcN (a1-6) myo-inositol-1P-lipid. Biosynthesis of GPI anchors proceeds in three stages: (i) preassembly of a GPI precursor in the ER membrane, (ii) attachment of the GPI to the C-terminus of a newly synthesized protein in the lumen of the ER, and (iii) lipid remodeling and/or carbohydrate side-chain modifications in the ER and the Golgi. Defects of GPI anchor biosynthesis gene result in a genetic disorder, paroxysmal nocturnal hemoglobinuria.

Modules complete in this genome
  GPI-anchor remodeling (M00983)
